Pentose phosphate pathway in Treponema primitia ZAS 1
Subsystem of EMBL GEMs Treponema primitia ZAS 1, a genome-scale metabolic model of Treponema primitia ZAS 1. It holds 10 reactions and 16 genes.
The model file names no subsystems; reactions are grouped by the subsystem or pathway that their identifiers have in BiGG, VMH, KEGG or MetaCyc, so a group may be only a fragment of its pathway.

reaction | equation | compartment | EC | gene rule | PMID
Glucose 6-phosphate dehydrogenase | D-Glucose 6-phosphate + Nicotinamide adenine dinucleotide phosphate <-> 6-phospho-D-glucono-1,5-lactone + H+ + Nicotinamide adenine dinucleotide phosphate - reduced | cytosol | 1.1.1.49 | - | -
6-phosphogluconolactonase | 6-phospho-D-glucono-1,5-lactone + H2O -> 6-Phospho-D-gluconate + H+ | cytosol | 3.1.1.31 | WP_026043490.1 | -
6-phosphogluconate dehydratase | 6-Phospho-D-gluconate -> 2-Dehydro-3-deoxy-D-gluconate 6-phosphate + H2O | cytosol | 4.2.1.12 | WP_010253205.1 | -
2-dehydro-3-deoxy-phosphogluconate aldolase | 2-Dehydro-3-deoxy-D-gluconate 6-phosphate -> Glyceraldehyde 3-phosphate + Pyruvate | cytosol | 4.1.2.55 | WP_010261469.1 | -
Transaldolase | Glyceraldehyde 3-phosphate + Sedoheptulose 7-phosphate <-> D-Erythrose 4-phosphate + D-Fructose 6-phosphate | cytosol | 2.2.1.2 | WP_010257816.1 | -
Transketolase | D-Erythrose 4-phosphate + D-Xylulose 5-phosphate <-> D-Fructose 6-phosphate + Glyceraldehyde 3-phosphate | cytosol | 2.2.1.1 | (WP_010256246.1 and WP_010256248.1) or (WP_010260261.1 and WP_010260264.1) or (WP_026043744.1 and WP_081503679.1) | -
Transketolase | Alpha-D-Ribose 5-phosphate + D-Xylulose 5-phosphate <-> Glyceraldehyde 3-phosphate + Sedoheptulose 7-phosphate | cytosol | 2.2.1.1 | (WP_010256246.1 and WP_010256248.1) or (WP_010260261.1 and WP_010260264.1) or (WP_026043744.1 and WP_081503679.1) | -
Glucose 6 phosphate isomerase | D-Glucose 6-phosphate <-> Beta D glucose 6 phosphate | cytosol | 5.3.1.9 | WP_010261153.1 | -
Ribose-5-phosphate isomerase | Alpha-D-Ribose 5-phosphate <-> D-Ribulose 5-phosphate | cytosol | 5.3.1.6 | WP_010254118.1 or WP_010258345.1 or WP_010261866.1 | -
Ribulose 5-phosphate 3-epimerase | D-Ribulose 5-phosphate <-> D-Xylulose 5-phosphate | cytosol | 5.1.3.1 | WP_010258781.1 or WP_010261819.1 | -

Genes: WP_010261469.1, WP_010253205.1, WP_010261153.1, WP_026043490.1, WP_010258781.1, WP_010261819.1, WP_010254118.1, WP_010258345.1, WP_010261866.1, WP_010257816.1, WP_010256246.1, WP_010256248.1, WP_010260261.1, WP_010260264.1, WP_026043744.1, WP_081503679.1